Crown root development

Organism: Triticum aestivum
Source: Plant Reactome R-TAE-9030680

Inferred computationally, by protein orthology, from the curated rice pathway; names of forms and residue numbers follow that pathway's proteins.

Part of: Root structure development

Steps (the source gives no order):

1. Expression of IAA6
Outputs: Homologues of OsIAA6
Compartment: nucleoplasm
Where:
  Homologues of OsIAA6 = any of LOC123061956, LOC123079066, LOC123070651

2. Expression of FSM
Outputs: Homologues of FSM
Compartment: nucleoplasm
Where:
  Homologues of FSM = any of LOC123112906, TraesCS5A02G336500, LOC123122426

Participating genes (6): LOC123061956, LOC123070651, LOC123079066, LOC123112906, LOC123122426, TraesCS5A02G336500